Fatty acid biosynthesis in Limosilactobacillus gorillae
Subsystem of Lactobacillus gorillae strain KZ01(T)=JCM19575(T)=DSM28356(T) (Tjmoutinho/Lactobacillus), a genome-scale metabolic model of Limosilactobacillus gorillae. It holds 18 reactions and 4 genes.
The model file names no subsystems; reactions are grouped by the subsystem or pathway that their identifiers have in BiGG, VMH, KEGG or MetaCyc, so a group may be only a fragment of its pathway.

- NADH + 2 H+ + (2E)-Dodecenoyl-[acp] -> NAD + Dodecanoyl-ACP in the cytosol. Dodecanoyl-[acyl-carrier protein]:malonyl-CoA C-acyltransferase(decarboxylating, oxoacyl- and enoyl-reducing) (EC 1.3.1.9, 2.3.1.86), encoded by 1450649_._3_._peg_._1083.
- Dodecanoyl-ACP + Malonyl-acyl-carrierprotein- -> CO2 + 3-oxotetradecanoyl-acp + ACP in the cytosol. dodecanoyl-[acyl-carrier-protein]:malonyl-[acyl-carrier-protein] C-acyltransferase (decarboxylating) (EC 2.3.1.179, 2.3.1.180, 2.3.1.41), encoded by 1450649_._3_._peg_._1089 and 1450649_._3_._peg_._1093.
- CoA + H+ + hexadecanoyl-acp <-> Palmitoyl-CoA + ACP in the cytosol. [Acyl-carrier-protein] acetyltransferase, encoded by 1450649_._3_._peg_._1091.
- H+ + Malonyl-CoA + ACP <-> CoA + Malonyl-acyl-carrierprotein- in the cytosol. Malonyl-CoA:[acyl-carrier-protein] S-malonyltransferase (EC 2.3.1.39, 2.3.1.85, 2.3.1.86), encoded by 1450649_._3_._peg_._1091.
- Butyryl-ACP + Malonyl-acyl-carrierprotein- -> CO2 + 3-Oxohexanoyl-[acp] + ACP in the cytosol. butyryl-[acyl-carrier protein]:malonyl-[acyl-carrier-protein] C-acyltransferase (decarboxylating) (EC 2.3.1.179, 2.3.1.180, 2.3.1.41), encoded by 1450649_._3_._peg_._1089 and 1450649_._3_._peg_._1093.
- Acetyl-CoA + ACP <-> CoA + Acetyl-ACP in the cytosol. acetyl-CoA:[acyl-carrier-protein] S-acetyltransferase (EC 2.3.1.179, 2.3.1.180, 2.3.1.38), encoded by 1450649_._3_._peg_._1089 and 1450649_._3_._peg_._1093.
- Malonyl-acyl-carrierprotein- + Acetyl-ACP -> CO2 + Acetoacetyl-ACP + ACP in the cytosol. Acyl-[acyl-carrier-protein]:malonyl-[acyl-carrier-protein] C-acyltransferase (decarboxylating) (EC 2.3.1.179, 2.3.1.180, 2.3.1.41), encoded by 1450649_._3_._peg_._1089 and 1450649_._3_._peg_._1093.
- H+ + Hexanoyl-ACP + Malonyl-acyl-carrierprotein- -> CO2 + 3-oxooctanoyl-acp + ACP in the cytosol. hexanoyl-[acyl-carrier protein]:malonyl-[acyl-carrier-protein] C-acyltransferase (decarboxylating) (EC 2.3.1.179, 2.3.1.180, 2.3.1.41), encoded by 1450649_._3_._peg_._1089 and 1450649_._3_._peg_._1093.
- Decanoyl-ACP + Malonyl-acyl-carrierprotein- -> CO2 + 3-oxododecanoyl-acp + ACP in the cytosol. Decanoyl-[acyl-carrier protein]:malonyl-[acyl-carrier-protein] C-acyltransferase (decarboxylating) (EC 2.3.1.179, 2.3.1.180, 2.3.1.41), encoded by 1450649_._3_._peg_._1089 and 1450649_._3_._peg_._1093.
- Myristoyl-ACP + Malonyl-acyl-carrierprotein- -> CO2 + 3-oxohexadecanoyl-acp + ACP in the cytosol. Tetradecanoyl-[acyl-carrier protein]:malonyl-[acyl-carrier-protein] C-acyltransferase (decarboxylating) (EC 2.3.1.179, 2.3.1.180, 2.3.1.41), encoded by 1450649_._3_._peg_._1089 and 1450649_._3_._peg_._1093.
- Octanoyl-ACP + Malonyl-acyl-carrierprotein- -> CO2 + 3-oxodecanoyl-acp + ACP in the cytosol. Octanoyl-[acyl-carrier protein]:malonyl-[acyl-carrier-protein] C-acyltransferase (decarboxylating) (EC 2.3.1.179, 2.3.1.180, 2.3.1.41), encoded by 1450649_._3_._peg_._1089 and 1450649_._3_._peg_._1093.
- NADH + 2 H+ + (2E)-Decenoyl-[acp] -> NAD + Decanoyl-ACP in the cytosol. Decanoyl-[acyl-carrier protein]:malonyl-CoA C-acyltransferase(decarboxylating, oxoacyl- and enoyl-reducing) (EC 1.3.1.9, 2.3.1.86), encoded by 1450649_._3_._peg_._1083.
- NADH + 2 H+ + But-2-enoyl-[acyl-carrier protein] -> NAD + Butyryl-ACP in the cytosol. Butyryl-[acyl-carrier protein]:malonyl-CoA C-acyltransferase(decarboxylating, oxoacyl- and enoyl-reducing) (EC 1.3.1.9, 2.3.1.86), encoded by 1450649_._3_._peg_._1083.
- NADH + H+ + (2E)-Octadecenoyl-[acp] <-> NAD + Stearoyl-[acyl-carrier protein] in the cytosol. rxn07579 (EC 1.3.1.-, 1.3.1.9), encoded by 1450649_._3_._peg_._1083.
- NADH + H+ + (2E)-Octenoyl-[acp] -> NAD + Octanoyl-ACP in the cytosol. Octanoyl-[acyl-carrier protein]:malonyl-CoA C-acyltransferase(decarboxylating, oxoacyl- and enoyl-reducing) (EC 1.3.1.9, 2.3.1.86), encoded by 1450649_._3_._peg_._1083.
- NADH + H+ + (2E)-Hexadecenoyl-[acp] -> NAD + hexadecanoyl-acp in the cytosol. Hexadecanoyl-[acyl-carrier protein]:malonyl-CoA C-acyltransferase(decarboxylating, oxoacyl- and enoyl-reducing) (EC 1.3.1.9, 2.3.1.86), encoded by 1450649_._3_._peg_._1083.
- NADH + 2 H+ + (2E)-Tetradecenoyl-[acp] -> NAD + Myristoyl-ACP in the cytosol. Tetradecanoyl-[acyl-carrier protein]:malonyl-CoA C-acyltransferase(decarboxylating, oxoacyl- and enoyl-reducing) (EC 1.3.1.9, 2.3.1.86), encoded by 1450649_._3_._peg_._1083.
- NADH + H+ + (2E)-Hexenoyl-[acp] -> NAD + Hexanoyl-ACP in the cytosol. Hexanoyl-[acyl-carrier protein]:malonyl-CoA C-acyltransferase(decarboxylating, oxoacyl- and enoyl-reducing) (EC 1.3.1.9, 2.3.1.86), encoded by 1450649_._3_._peg_._1083.